Organism: Leptospira kirschneri str. 200802841. Proteins placed by automatic annotation (unreviewed entries).

Other members. Genes: efp (LEP1GSC131_0031, A0A828Y4N5)

Pathway: polypeptide chain elongation (protein biosynthesis) in Leptospira kirschneri str. 200802841.
